Adenosylcobalamin biosynthesis in Arcobacter caeni

Class: Cofactor biosynthesis. Proteins placed by automatic annotation (unreviewed entries).

Sub-pathway: adenosylcobalamin from cob(II)yrinate a,c-diamide
Step 5 of 7: adenosylcobinamide-phosphate guanylyltransferase (EC 2.7.7.62); adenosylcobinamide kinase (EC 2.7.1.156). Genes: B0174_06525 (A0A363D083)
  adenosylcob(III)inamide phosphate + GTP + H(+) = adenosylcob(III)inamide-GDP + diphosphate [RHEA:22712]
  adenosylcob(III)inamide + GTP = adenosylcob(III)inamide phosphate + GDP + H(+) [RHEA:15765]
  adenosylcob(III)inamide + ATP = adenosylcob(III)inamide phosphate + ADP + H(+) [RHEA:15769]
Step 7 of 7: adenosylcobinamide-GDP ribazoletransferase (EC 2.7.8.26). Genes: cobS (B0174_06530, A0A363CZI3)
  alpha-ribazole 5'-phosphate + adenosylcob(III)inamide-GDP = adenosylcob(III)alamin 5'-phosphate + GMP + H(+) [RHEA:23560]
  alpha-ribazole + adenosylcob(III)inamide-GDP = adenosylcob(III)alamin + GMP + H(+) [RHEA:16049]

Not placed at a step:
Other members. Genes: B0174_06560 (A0A363CZJ3), cobQ (B0174_06555, A0A363CZU1)
